Tetrahydrofolate biosynthesis in Thermochromatium tepidum ATCC 43061

Class: Cofactor biosynthesis. Proteins placed by automatic annotation (unreviewed entries).

Sub-pathway: 2-amino-4-hydroxy-6-hydroxymethyl-7,8-dihydropteridine diphosphate from 7,8-dihydroneopterin triphosphate
Step 3 of 4: dihydroneopterin aldolase (EC 4.1.2.25); 7,8-dihydroneopterin epimerase (EC 5.1.99.8). Genes: folB (E6P07_06525, A0A6I6EHA1)
  7,8-dihydroneopterin = 6-hydroxymethyl-7,8-dihydropterin + glycolaldehyde [RHEA:10540]
  7,8-dihydroneopterin = 7,8-dihydromonapterin [RHEA:45328]

Sub-pathway: 7,8-dihydrofolate from 2-amino-4-hydroxy-6-hydroxymethyl-7,8-dihydropteridine diphosphate and 4-aminobenzoate
Step 1 of 2: dihydropteroate synthase (EC 2.5.1.15). Genes: folP (E6P07_00955, A0A6I6E5G0)
  (7,8-dihydropterin-6-yl)methyl diphosphate + 4-aminobenzoate = 7,8-dihydropteroate + diphosphate [RHEA:19949]
Step 2 of 2: tetrahydrofolate synthase (EC 6.3.2.17); dihydrofolate synthase (EC 6.3.2.12). Genes: folC (E6P07_06610, A0A6I6EET5)
  (6S)-5,6,7,8-tetrahydrofolyl-(gamma-L-Glu)(n) + L-glutamate + ATP = (6S)-5,6,7,8-tetrahydrofolyl-(gamma-L-Glu)(n+1) + ADP + phosphate + H(+) [RHEA:10580]
  7,8-dihydropteroate + L-glutamate + ATP = 7,8-dihydrofolate + ADP + phosphate + H(+) [RHEA:23584]
  (6R)-5,10-methylenetetrahydrofolyl-(gamma-L-Glu)(n) + L-glutamate + ATP = (6R)-5,10-methylenetetrahydrofolyl-(gamma-L-Glu)(n+1) + ADP + phosphate + H(+) [RHEA:51912]
  10-formyltetrahydrofolyl-(gamma-L-Glu)(n) + L-glutamate + ATP = 10-formyltetrahydrofolyl-(gamma-L-Glu)(n+1) + ADP + phosphate + H(+) [RHEA:51904]

Sub-pathway: 5,6,7,8-tetrahydrofolate from 7,8-dihydrofolate
Step 1 of 1: dihydrofolate reductase (EC 1.5.1.3). Genes: E6P07_00880 (A0A6I6E4T6)
  (6S)-5,6,7,8-tetrahydrofolate + NADP(+) = 7,8-dihydrofolate + NADPH + H(+) [RHEA:15009]

Not placed at a step:
Other members. Genes: folK (E6P07_09075, A0A6I6E2E9)
